Terpenoid backbone biosynthesis - Thermococcus eurythermalis
KEGG pathway teu00900
Organism: Thermococcus eurythermalis (Prokaryotes > Archaea > Methanobacteriota > Thermococcus)
The steps and any description are KEGG's general ones. This genome's genes are matched to them by orthology.
Class: Metabolism > Metabolism of terpenoids and polyketides

Terpenoids, also known as isoprenoids, are a large class of natural products consisting of isoprene (C5) units. There are two biosynthetic pathways, the mevalonate pathway and the non-mevalonate pathway or the MEP/DOXP pathway, for the terpenoid building blocks: isopentenyl diphosphate (IPP) and dimethylallyl diphosphate (DMAPP). The action of prenyltransferases then generates higher-order building blocks: geranyl diphosphate (GPP), farsenyl diphosphate (FPP), and geranylgeranyl diphosphate (GGPP), which are the precursors of monoterpenoids (C10), sesquiterpenoids (C15), and diterpenoids (C20), respectively. Condensation of these building blocks gives rise to the precursors of sterols (C30) and carotenoids (C40). The MEP/DOXP pathway is absent in higher animals and fungi, but in green plants the MEP/DOXP and mevalonate pathways co-exist in separate cellular compartments. The MEP/DOXP pathway, operating in the plastids, is responsible for the formation of essential oil monoterpenes and linalyl acetate, some sesquiterpenes, diterpenes, and carotenoids and phytol. The mevalonate pathway, operating in the cytosol, gives rise to triterpenes, sterols, and most sesquiterpenes.

C5 isoprenoid biosynthesis, mevalonate pathway, archaea (module M00849, complete in this genome):
(1) Acetyl-CoA <=> Acetoacetyl-CoA. 2 Acetyl-CoA <=> CoA + Acetoacetyl-CoA (R00238, EC 2.3.1.9). Catalysed by acetyl-CoA C-acetyltransferase: TEU_00575.
(2) Acetoacetyl-CoA + Acetyl-CoA => (S)-3-Hydroxy-3-methylglutaryl-CoA. (S)-3-Hydroxy-3-methylglutaryl-CoA + CoA <=> Acetyl-CoA + H2O + Acetoacetyl-CoA (R01978, EC 2.3.3.10). Catalysed by hydroxymethylglutaryl-CoA synthase: TEU_00580.
(3) (S)-3-Hydroxy-3-methylglutaryl-CoA => (R)-Mevalonate. (R)-Mevalonate + CoA + 2 NADP+ <=> (S)-3-Hydroxy-3-methylglutaryl-CoA + 2 NADPH + 2 H+ (R02082, EC 1.1.1.34). Catalysed by hydroxymethylglutaryl-CoA reductase (NADPH): TEU_07265.
(4) (R)-Mevalonate => (R)-5-Phosphomevalonate. ATP + (R)-Mevalonate <=> ADP + (R)-5-Phosphomevalonate (R02245, EC 2.7.1.36). Catalysed by mevalonate kinase: TEU_05460.
(5) (R)-5-Phosphomevalonate => trans-Anhydromevalonate 5-phosphate. (R)-5-Phosphomevalonate <=> trans-Anhydromevalonate 5-phosphate + H2O (R12894, EC 4.2.1.182). Catalysed by phosphomecalonate degydratase small subunit: TEU_08600; phosphomecalonate degydratase large subunit: TEU_08605.
(6) trans-Anhydromevalonate 5-phosphate => Isopentenyl phosphate. trans-Anhydromevalonate 5-phosphate <=> Isopentenyl phosphate + CO2 (R12895, EC 4.1.1.126). Catalysed by flavin prenyltransferase: TEU_09355; anhydromevalonate phosphate decarboxylase: TEU_07305.
(7) From the product of step 3: (R)-Mevalonate => (R)-Mevalonate 3-phosphate. Reaction R10779. No gene is listed for this step.
(8) (R)-Mevalonate 3-phosphate => (R)-Mevalonate 3,5-bisphosphate. Reaction R10780. No gene is listed for this step.
(9) (R)-Mevalonate 3,5-bisphosphate => Isopentenyl phosphate. Reaction R10781. No gene is listed for this step.
(10) Isopentenyl phosphate => Isopentenyl diphosphate. ATP + Isopentenyl phosphate <=> ADP + Isopentenyl diphosphate (R10093, EC 2.7.4.26). Catalysed by isopentenyl phosphate kinase: TEU_05465.
(11) Isopentenyl diphosphate <=> Dimethylallyl diphosphate (R01123, EC 5.3.3.2). Catalysed by isopentenyl-diphosphate Delta-isomerase: TEU_05475.

C10-C20 isoprenoid biosynthesis, bacteria (module M00364, complete in this genome):
(1) Dimethylallyl diphosphate + Isopentenyl diphosphate => Geranyl diphosphate. Dimethylallyl diphosphate + Isopentenyl diphosphate <=> Diphosphate + Geranyl diphosphate (R01658, EC 2.5.1.1). Catalysed by geranylgeranyl diphosphate synthase, type I: TEU_05485.
(2) Geranyl diphosphate + Isopentenyl diphosphate => trans,trans-Farnesyl diphosphate. Geranyl diphosphate + Isopentenyl diphosphate <=> Diphosphate + trans,trans-Farnesyl diphosphate (R02003, EC 2.5.1.10). Catalysed by geranylgeranyl diphosphate synthase, type I: TEU_05485.
(3) trans,trans-Farnesyl diphosphate + Isopentenyl diphosphate => Geranylgeranyl diphosphate. trans,trans-Farnesyl diphosphate + Isopentenyl diphosphate <=> Diphosphate + Geranylgeranyl diphosphate (R02061, EC 2.5.1.29). Catalysed by geranylgeranyl diphosphate synthase, type I: TEU_05485.

Further reactions:
- Geranylgeranyl diphosphate => tritrans,heptacis-Undecaprenyl diphosphate. Geranylgeranyl diphosphate + 7 Isopentenyl diphosphate <=> 7 Diphosphate + tritrans,heptacis-Undecaprenyl diphosphate (R09730, EC 2.5.1.89). Catalysed by tritrans,polycis-undecaprenyl-diphosphate synthase [geranylgeranyl-diphosphate specific]: TEU_07395.

Modules complete in this genome:
- C10-C20 isoprenoid biosynthesis, bacteria (M00364)
- C10-C20 isoprenoid biosynthesis, archaea (M00365)
- C5 isoprenoid biosynthesis, mevalonate pathway, archaea (M00849)
